Cysteine and methionine metabolism in Sorghum bicolor
Subsystem of Path2Models BMID000000141104, a genome-scale metabolic model of Sorghum bicolor. It holds 37 reactions and 58 genes.
The model assigns no subsystems; reactions are grouped by the KEGG pathway of their KEGG reaction, so a group may be only a fragment of its pathway. Arrows are two-way because the pipeline did not curate directions.

- ATP + L-aspartate(1-) <=> 4-phosphonato-L-aspartic acid(2-) + ADP in the intracellular. ATP:L-aspartate 4-phosphotransferase (EC 2.7.2.4), encoded by SORBI_01g001140 or SORBI_02g009570 or SORBI_02g019450 or SORBI_03g044650.
- H(+) + 4-phosphonato-L-aspartic acid(2-) + NADPH <=> L-aspartate 4-semialdehyde + NADP(+) + phosphate in the intracellular. L-Aspartate-4-semialdehyde:NADP+ oxidoreductase (phosphorylating) (EC 1.2.1.11), encoded by SORBI_01g007370.
- H(+) + NADH(2-) + L-aspartate 4-semialdehyde <=> L-homoserine zwitterion + NAD(+) in the intracellular. L-Homoserine:NAD+ oxidoreductase (EC 1.1.1.3), encoded by SORBI_02g019450.
- H(+) + L-aspartate 4-semialdehyde + NADPH <=> L-homoserine zwitterion + NADP(+) in the intracellular. L-homoserine:NADP+ oxidoreductase (EC 1.1.1.3), encoded by SORBI_02g019450.
- H(+) + NADH(2-) + 3-mercaptopyruvate <=> NAD(+) + 3-Mercaptolactate in the intracellular. 3-Mercaptolactate:NAD+ oxidoreductase (EC 1.1.1.27), encoded by SORBI_04g000580 or SORBI_04g000590.
- H2O + 5-(methylsulfanyl)-2,3-dioxopentyl phosphate(2-) <=> S-methyl-5-thio-D-ribulose 1-phosphate(2-) in the intracellular. S-methyl-5-thio-D-ribulose-1-phosphate hydro-lyase (EC 4.2.1.109), encoded by SORBI_0019s004510.
- H(+) + S-methyl-5-thio-alpha-D-ribose 1-phosphate(2-) + ADP <=> ATP + 5-S-methyl-5-thio-alpha-D-ribofuranose in the intracellular. ATP:S5-methyl-5-thio-D-ribose 1-phosphotransferase (EC 2.7.1.100), encoded by SORBI_06g032260.
- adenine + 5-S-methyl-5-thio-alpha-D-ribofuranose <=> 5'-S-methyl-5'-thioadenosine + H2O in the intracellular. Methylthioadenosine methylthioribohydrolase (EC 3.2.2.16, 3.2.2.9), encoded by SORBI_07g026190.
- H(+) + 1-aminocyclopropanecarboxylic acid zwitterion + 5'-S-methyl-5'-thioadenosine <=> S-adenosyl-L-methionine in the intracellular. S-adenosyl-L-methionine methylthioadenosine-lyase (1-aminocyclopropane-1-carboxylate-forming) (EC 4.4.1.14), encoded by SORBI_01g009450 or SORBI_03g003070 or SORBI_06g026160.
- H(+) + S-adenosyl-L-methionine <=> CO(2) + S-adenosylmethioninaminium in the intracellular. S-adenosyl-L-methionine carboxy-lyase [(5-deoxy-5-adenosyl)(3-aminopropyl)methylsulfonium-forming] (EC 4.1.1.50), encoded by SORBI_02g025110 or SORBI_04g025720 or SORBI_06g021540.
- H(+) + spermidine(3+) + 5'-S-methyl-5'-thioadenosine <=> putrescine + S-adenosylmethioninaminium in the intracellular. S-adenosylmethioninamine:putrescine 3-aminopropyltransferase (EC 2.5.1.16), encoded by SORBI_02g025980 or SORBI_04g001510 or SORBI_04g009230 or SORBI_10g020570.
- H(+) + 5'-S-methyl-5'-thioadenosine + spermine(4+) <=> spermidine(3+) + S-adenosylmethioninaminium in the intracellular. S-adenosylmethioninamine:spermidine 3-aminopropyltransferase (EC 2.5.1.16, 2.5.1.22), encoded by SORBI_02g025980 or SORBI_04g001510 or SORBI_04g009230 or SORBI_10g020570.
- CO(2) + 2 H2O + L-dehydroascorbate + hydrogen cyanide + ethene <=> 1-aminocyclopropanecarboxylic acid zwitterion + ascorbate + dioxygen in the intracellular. 1-aminocyclopropane-1-carboxylate oxygenase (ethylene-forming) (EC 1.14.17.4), encoded by SORBI_02g026280 or SORBI_03g026000 or SORBI_04g034520 or SORBI_05g005710 or SORBI_05g005720 or SORBI_09g003790 or SORBI_09g003800 or SORBI_10g022640.
- H(+) + 4-methylthio-2-oxobutanoate + formate <=> dioxygen + 1,2-dihydroxy-3-keto-5-methylthiopentene in the intracellular. 1,2-dihydroxy-5-(methylthio)pent-1-en-3-one:oxygen oxidoreductase (formate-forming) (EC 1.13.11.54), encoded by SORBI_01g046360.
- H(+) + dioxygen + 1,2-dihydroxy-3-keto-5-methylthiopentene <=> H(+) + 3-(methylthio)propionate + carbon monoxide(1+) + formate in the intracellular. 1,2-dihydroxy-5-(methylthio)pent-1-en-3-one:oxygen oxidoreductase (formate- and CO-forming) (EC 1.13.11.53), encoded by SORBI_01g046360.
- H2O + 5-(methylsulfanyl)-2,3-dioxopentyl phosphate(2-) <=> H(+) + 1,2-dihydroxy-3-keto-5-methylthiopentene + phosphate in the intracellular. 2-hydroxy-5-(methylthio)-3-oxopent-1-enyl phosphate phosphohydrolase (EC 3.1.3.77, 3.1.3.87), encoded by SORBI_0019s004510.
- H2O + dioxygen + L-methionine zwitterion <=> NH4(+) + hydrogen peroxide + 4-methylthio-2-oxobutanoate in the intracellular. L-Methionine:oxygen oxidoreductase (deaminating) (EC 1.4.3.2), encoded by SORBI_02g003520 or SORBI_03g026220 or SORBI_05g021600 or SORBI_05g021610 or SORBI_08g000600.
- 4-methylthio-2-oxobutanoate + L-glutamate <=> 2-oxoglutarate + L-methionine zwitterion in the intracellular. R07396 (EC 2.6.1.2, 2.6.1.42, 2.6.1.5, 2.6.1.57, 2.6.1.6, 2.6.1.73), encoded by SORBI_02g003520 or SORBI_03g026220 or SORBI_05g021600 or SORBI_05g021610 or SORBI_08g000600.
- H2O + ATP + L-methionine zwitterion <=> diphosphate(3-) + S-adenosyl-L-methionine + phosphate in the intracellular. ATP:L-methionine S-adenosyltransferase (EC 2.5.1.6), encoded by SORBI_03g011930 or SORBI_09g002840.
- H(+) + a DNA 5-methylcytosine + S-adenosyl-L-homocysteine <=> DNA-Cytosines + S-adenosyl-L-methionine in the intracellular. S-Adenosyl-L-methionine:DNA (cytosine-5-)-methyltransferase (EC 2.1.1.37), encoded by SORBI_02g004680 or SORBI_06g028430.
- H(+) + S-adenosyl-L-homocysteine + L-methionine zwitterion <=> homocysteine zwitterion + S-adenosyl-L-methionine in the intracellular. S-Adenosyl-L-methionine:L-homocysteine S-methyltransferase (EC 2.1.1.-, 2.1.1.10), encoded by SORBI_01g042580 or SORBI_03g036040 or SORBI_08g020830.
- H2O + L-cystathionine dizwitterion <=> homocysteine zwitterion + NH4(+) + pyruvate in the intracellular. L-cystathionine L-homocysteine-lyase (deaminating; pyruvate-forming) (EC 4.4.1.8), encoded by SORBI_10g005100.
- O-succinyl-L-homoserinate(1-) + hydrogen sulfide <=> homocysteine zwitterion + succinate(2-) in the intracellular. O4-succinyl-L-homoserine:hydrogen sulfide S-(3-amino-3-carboxypropyl)transferase (EC 2.5.1.-, 2.5.1.48, 4.2.99.9), encoded by SORBI_01g023050 or SORBI_01g034130.
- H(+) + thioredoxin + trioxidosulfanidosulfate(1-) + O-acetyl-L-homoserine zwitterion <=> homocysteine zwitterion + thioredoxin disulfide + acetate + HSO(3)(-) in the intracellular. O-acetyl-L-homoserine acetate-lyase (L-homocysteine forming) (EC 2.5.1.49), encoded by SORBI_01g023050 or SORBI_01g034130.
- acetate + L-cysteine zwitterion <=> O-acetyl-L-serine zwitterion + hydrogen sulfide in the intracellular. O3-acetyl-L-serine:hydrogen-sulfide 2-amino-2-carboxyethyltransferase (EC 2.5.1.47, 2.5.1.49, 2.5.1.65, 4.2.99.8), encoded by SORBI_01g042800 or SORBI_03g009260 or SORBI_03g037860 or SORBI_04g007900 or SORBI_06g001610 or SORBI_06g016480 or SORBI_10g003480.
- CoA + O-acetyl-L-serine zwitterion <=> acetyl-CoA(4-) + L-serine in the intracellular. acetyl-CoA:L-serine O-acetyltransferase (EC 2.3.1.30), encoded by SORBI_01g044050 or SORBI_01g048040 or SORBI_03g033120 or SORBI_09g026560.
- H2O + L-cysteine zwitterion <=> H(+) + NH4(+) + pyruvate + hydrogen sulfide in the intracellular. L-Cysteine hydrogen-sulfide-lyase (deaminating; pyruvate-forming) (EC 4.1.99.1, 4.4.1.1, 4.4.1.8), encoded by SORBI_10g005100.
- O-acetyl-L-homoserine zwitterion + hydrogen sulfide <=> homocysteine zwitterion + acetate in the intracellular. O-acetyl-L-homoserine:hydrogen sulfide S-(3-amino-3-carboxypropyl)transferase (EC 2.5.1.49, 4.2.99.10, 4.2.99.8), encoded by SORBI_01g023050 or SORBI_01g034130.
- H(+) + acetate + L-cystathionine dizwitterion <=> L-cysteine zwitterion + O-acetyl-L-homoserine zwitterion in the intracellular. O-Acetyl-L-homoserine succinate-lyase (adding cysteine) (EC 2.5.1.48, 2.5.1.49, 4.2.99.9), encoded by SORBI_01g023050 or SORBI_01g034130.
- H(+) + succinate(2-) + L-cystathionine dizwitterion <=> L-cysteine zwitterion + O-succinyl-L-homoserinate(1-) in the intracellular. O-Succinyl-L-homoserine succinate-lyase (adding cysteine) (EC 2.5.1.48, 4.2.99.9), encoded by SORBI_01g023050 or SORBI_01g034130.
- H(+) + H2O + O-succinyl-L-homoserinate(1-) <=> 2 H(+) + NH4(+) + 2-oxobutanoate + succinate(2-) in the intracellular. O-Succinyl-L-homoserine succinate-lyase (deaminating; 2-oxobutanoate-forming) (EC 2.5.1.48, 4.2.99.9), encoded by SORBI_01g023050 or SORBI_01g034130.
- H2O + L-methionine zwitterion <=> NH4(+) + 2-oxobutanoate + methanethiol in the intracellular. L-methionine methanethiol-lyase (deaminating;2-oxobutanoate-forming) (EC 4.4.1.11), encoded by SORBI_01g017060.
- H2O + L-cystine zwitterion <=> NH4(+) + pyruvate + 3-disulfanyl-L-alanine zwitterion in the intracellular. L-Cystine L-Cysteine-lyase (deaminating) (EC 4.4.1.1, 4.4.1.8), encoded by SORBI_10g005100.
- pyruvate + trioxidosulfanidosulfate(1-) <=> 3-mercaptopyruvate + HSO(3)(-) in the intracellular. 3-Mercaptopyruvate:cyanide sulfurtransferase (EC 2.8.1.2), encoded by SORBI_04g004490 or SORBI_08g020860.
- L-methionine zwitterion + (6S)-5,6,7,8-tetrahydrofolate <=> homocysteine zwitterion + 5-methyltetrahydrofolate(2-) in the intracellular. 5-Methyltetrahydrofolate:L-homocysteine S-methyltransferase (EC 2.1.1.13, 2.1.1.14), encoded by SORBI_01g042580 or SORBI_03g036040 or SORBI_08g020830.
- homocysteine zwitterion + betaine <=> N,N-dimethylglycine zwitterion + L-methionine zwitterion in the intracellular. Trimethylaminoacetate:L-homosysteine S-methyltransferase (EC 2.1.1.5), encoded by SORBI_01g042580 or SORBI_03g036040 or SORBI_08g020830.
- homocysteine zwitterion + 5-methyltetrahydropteroyltri-L-glutamate(4-) <=> tetrahydropteroyltri-L-glutamate(4-) + L-methionine zwitterion in the intracellular. 5-Methyltetrahydropteroyltri-L-glutamate:L-homocysteine S-methyltransferase (EC 2.1.1.14), encoded by SORBI_01g042580 or SORBI_03g036040 or SORBI_08g020830.